Glycosylphosphatidylinositol-anchor biosynthesis in Cellulomonas aerilata

Class: Glycolipid biosynthesis. Proteins placed by automatic annotation (unreviewed entries).

Other members. Genes: CAE01nite_22930 (A0A512DDL3)
